1926276.3 (emmamglass/ProbioticsAndWomensHealth): Fatty acid elongation
Organism: Actinomyces culturomici
8 reactions and 2 genes.
The model file names no subsystems; reactions are grouped by the subsystem or pathway that their identifiers have in BiGG, VMH, KEGG or MetaCyc, so a group may be only a fragment of its pathway.
The model names genes by KEGG entries, such as dex:HWD60_13890. These are probably homologs, not this organism's own genes.

reaction | equation | compartment | EC | gene rule | PMID
rxn34729_c: Enoyl-Coa Hydratase (C8:0) | (S)-Hydroxyoctanoyl-CoA ⇌ (2E)-Octenoyl-CoA + H2O | cytosol | 4.2.1.17, 4.2.1.74 | dex:HWD60_13890 | -
rxn34728_c: Enoyl-Coa Hydratase (C6:0) | (S)-Hydroxyhexanoyl-CoA ⇌ H2O + (2E)-Hexenoyl-CoA | cytosol | 4.2.1.-, 4.2.1.17, 4.2.1.74 | dex:HWD60_13890 | -
rxn34732_c: Enoyl-Coa Hydratase (C14:0) | (S)-3-Hydroxytetradecanoyl-CoA ⇌ (2E)-Tetradecenoyl-CoA + H2O | cytosol | 4.2.1.17, 4.2.1.74 | dex:HWD60_13890 | -
rxn34731_c: Enoyl-Coa Hydratase (C12:0) | (S)-3-Hydroxydodecanoyl-CoA ⇌ (2E)-Dodecenoyl-CoA + H2O | cytosol | 4.2.1.17, 4.2.1.74 | dex:HWD60_13890 | -
rxn34730_c: Enoyl-Coa Hydratase (C10:0) | (S)-Hydroxydecanoyl-CoA ⇌ (2E)-Decenoyl-CoA + H2O | cytosol | 4.2.1.17, 4.2.1.74 | dex:HWD60_13890 | -
rxn06216_c: (3S)-3-Hydroxyacyl-CoA hydro-lyase | (S)-3-Hydroxyacyl-CoA ⇌ trans-2-Enoyl-CoA + H2O | cytosol | 4.2.1.-, 4.2.1.134, 4.2.1.17 | dex:HWD60_13890 | -
rxn34733_c: Enoyl-Coa Hydratase (C16:0) | (S)-3-Hydroxyhexadecanoyl-CoA ⇌ (2E)-Hexadecenoyl-CoA + H2O | cytosol | 4.2.1.17, 4.2.1.74 | dex:HWD60_13890 | -
rxn19980_c: Acetyl-Coa C-Acyltransferase, Putative / 3-Ketoacyl-Coa Thiolase, Putative | Acetyl-CoA + Butyryl-CoA ⇌ 3-Oxohexanoyl-CoA + CoA | cytosol | 2.3.1.16, 2.3.1.9 | rob:CK5_34200 | -